Organism: Solanum tuberosum
Source: MapMan bin assignment (Mercator4 v7, UniTato)

Genes assigned to this bin (3):
- Soltu.DM.09G020130
- Soltu.DM.09G024840
- Sotub09g023630

MapMan bin: Amino acid metabolism > aspartate group amino acid biosynthesis > aspartate-derived amino acids > methionine biosynthesis > S-methylmethionine cycle > homocysteine S-methyltransferase *(HMT1/2/3)
Identifier: 4.2.2.6.3.1
Parent bin: Amino acid metabolism > aspartate group amino acid biosynthesis > aspartate-derived amino acids > methionine biosynthesis > S-methylmethionine cycle
